Flavone and flavonol biosynthesis - Brassica rapa (field mustard)
KEGG pathway brp00944
Organism: Brassica rapa (field mustard) (Eukaryotes > Plants > Eudicots > Mustard family)
Genes are placed on KEGG's reference pathway by orthology. The organism may not use every step.
Class: Metabolism > Biosynthesis of other secondary metabolites

Flavones and flavonols (3-hydroxyflavones) are common flavonoids in the plant kingdom. They are synthesized as part of the flavonoid modification pathways in aglycone and glucoside forms.

Reactions
* Apigenin => Luteolin. Apigenin + [Reduced NADPH---hemoprotein reductase] + Oxygen <=> Luteolin + [Oxidized NADPH---hemoprotein reductase] + H2O (R06537, EC 1.14.14.82). Catalysed by flavonoid 3'-monooxygenase: 103847118.
* Kaempferol => Quercetin. Kaempferol + [Reduced NADPH---hemoprotein reductase] + Oxygen <=> Quercetin + [Oxidized NADPH---hemoprotein reductase] + H2O (R06538, EC 1.14.14.82). Catalysed by flavonoid 3'-monooxygenase: 103847118.
* Quercetin => Isoquercitrin. UDP-glucose + Quercetin <=> UDP + Isoquercitrin (R02158, EC 2.4.1.91). Catalysed by flavonol 3-O-glucosyltransferase: 103851079.
* Kaempferol => Kaempferol 3-O-glucoside. Kaempferol + UDP-glucose <=> Kaempferol 3-O-glucoside + UDP (R06611, EC 2.4.1.91). Catalysed by flavonol 3-O-glucosyltransferase: 103851079.
